Organism: Brassica rapa
Source: MapMan bin assignment (PLAZA 5.0)

Genes assigned to this bin (2):
- BraA06t23778Z
- BraA08t35409Z

MapMan bin: Cytoskeleton organisation > actin and tubulin folding > Prefoldin co-chaperone complex > component PFD4
Identifier: 20.3.2.4
Parent bin: Cytoskeleton organisation > actin and tubulin folding > Prefoldin co-chaperone complex
